# RNA processing > pre-mRNA splicing > spliceosome-associated non-snRNP factor activities > SMU splicing factor complex

Organism: Physcomitrium patens
Source: MapMan bin assignment (PLAZA 5.0)

RNA processing > pre-mRNA splicing > spliceosome-associated non-snRNP factor activities > SMU splicing factor complex > component SMU1 (2):
- LOC112284208 (suppressor of mec-8 and unc-52 protein homolog 1)
- LOC112288486 (suppressor of mec-8 and unc-52 protein homolog 1)

RNA processing > pre-mRNA splicing > spliceosome-associated non-snRNP factor activities > SMU splicing factor complex > component SMU2 (1):
LOC112272697

Identifier: 16.2.6.10
Parent bin: RNA processing > pre-mRNA splicing > spliceosome-associated non-snRNP factor activities
Child terms with annotated genes: RNA processing > pre-mRNA splicing > spliceosome-associated non-snRNP factor activities > SMU splicing factor complex > component SMU1 (2); RNA processing > pre-mRNA splicing > spliceosome-associated non-snRNP factor activities > SMU splicing factor complex > component SMU2 (1)
